Organism: Homo sapiens

Components:
WTIP (Wilms tumor protein 1-interacting protein, UniProt A6NIX2)
TRIP6 (Thyroid receptor-interacting protein 6, UniProt Q15654)
EFL1 (Elongation factor-like GTPase 1, UniProt Q7Z2Z2)
SAE1 (SUMO-activating enzyme subunit 1, UniProt Q9UBE0)

hu.MAP: huMAP3_04402.1
Evidence: machine learning method evidence used in automatic assertion (ECO:0008004)

Complex: Predicted complex EFL1-SAE1-TRIP6-WTIP
Complex Portal accession: CPX-24050